Organism: Sphingopyxis fribergensis. Proteins placed by automatic annotation (unreviewed entries).

Sub-pathway: (S)-dihydroorotate from bicarbonate
Step 1 of 3: carbamoyl-phosphate synthase (glutamine-hydrolyzing) (EC 6.3.5.5); glutaminase (EC 3.5.1.2). Genes: carA (SKP52_15525, A0A0A7PJ20)
  hydrogencarbonate + L-glutamine + 2 ATP + H2O = carbamoyl phosphate + L-glutamate + 2 ADP + phosphate + 2 H(+) [RHEA:18633]
  L-glutamine + H2O = L-glutamate + NH4(+) [RHEA:15889]
Step 1 of 3: carbamoyl-phosphate synthase (glutamine-hydrolyzing) (EC 6.3.5.5); carbamoyl-phosphate synthase (ammonia) (EC 6.3.4.16). Genes: carB (SKP52_15520, A0A0A7PL47)
  hydrogencarbonate + L-glutamine + 2 ATP + H2O = carbamoyl phosphate + L-glutamate + 2 ADP + phosphate + 2 H(+) [RHEA:18633]
  hydrogencarbonate + NH4(+) + 2 ATP = carbamoyl phosphate + 2 ADP + phosphate + 2 H(+) [RHEA:18029]
Step 2 of 3: aspartate carbamoyltransferase (EC 2.1.3.2). Genes: pyrB (SKP52_12045, A0A0A7PH58)
  carbamoyl phosphate + L-aspartate = N-carbamoyl-L-aspartate + phosphate + H(+) [RHEA:20013]
Step 3 of 3: dihydroorotase (EC 3.5.2.3). Genes: pyrC (SKP52_06545, A0A0A7PJZ5)
  (S)-dihydroorotate + H2O = N-carbamoyl-L-aspartate + H(+) [RHEA:24296]

Sub-pathway: orotate from (S)-dihydroorotate (quinone route)
Step 1 of 1: dihydroorotate dehydrogenase (quinone) (EC 1.3.5.2). Genes: pyrD (SKP52_05080, A0A0A7PFB8)
  (S)-dihydroorotate + a quinone = orotate + a quinol [RHEA:30187]

Sub-pathway: UMP from orotate
Step 1 of 2: orotate phosphoribosyltransferase (EC 2.4.2.10). Genes: pyrE (SKP52_06700, A0A0A7PGC8), pyrE (SKP52_09850, A0A0A7PLS1)
  orotidine 5'-phosphate + diphosphate = orotate + 5-phospho-alpha-D-ribose 1-diphosphate [RHEA:10380]
Step 2 of 2: orotidine-5'-phosphate decarboxylase (EC 4.1.1.23). Genes: pyrF (SKP52_09935, A0A0A7PFZ2)
  orotidine 5'-phosphate + H(+) = UMP + CO2 [RHEA:11596]

Pathway: UMP biosynthesis via de novo pathway (pyrimidine metabolism) in Sphingopyxis fribergensis.
